Protein modification > phosphorylation > CAMK protein kinase superfamily > SNF1-related protein kinase (SnRK3)
Carica papaya, MapMan bin assignment (PLAZA 5.0)

Identifier: 18.4.5.3
Parent bin: Protein modification > phosphorylation > CAMK protein kinase superfamily

Genes assigned to this bin (13):
Cpa.g.sc46.10, Cpa.g.sc144.3, Cpa.g.c42087, Cpa.g.sc103.105, Cpa.g.sc7.83, Cpa.g.sc177.4, Cpa.g.sc2.325, Cpa.g.sc95.74, Cpa.g.sc7.84, Cpa.g.sc58.10, Cpa.g.sc127.24, Cpa.g.sc2.321, Cpa.g.sc146.21
